A KEGG organism pathway
Organism: Polyodon spathula (Mississippi paddlefish) (Eukaryotes > Animals > Fishes > other Actinopterygii)
The steps and any description are KEGG's general ones. This genome's genes are matched to them by orthology.

## Reaction sequence 1
1. C22970 => C22971. C22970 + H2O <=> C22971 + Hexadecanoic acid (R13398, EC 3.-.-.-). Catalysed by GPI inositol-deacylase: 121323586.
2. C22971 => C22963. C22971 + H2O <=> C22963 + Ethanolamine phosphate (R13399, EC 3.1.-.-). Catalysed by ethanolamine phosphate phosphodiesterase: mppe1 (121314458).
3. C22963 => C22964. C22963 + H2O <=> C22964 + Unsaturated fatty acid (R13394, EC 3.1.1.-). Catalysed by post-GPI attachment to proteins factor 3: pgap3 (121324350).
4. C22964 => C22965. C22964 + Stearoyl-CoA <=> C22965 + CoA (R13396, EC 2.3.1.-). Catalysed by post-GPI attachment to proteins factor 2: pgap2 (121302649).

## Reaction sequence 2
1. 1-Phosphatidyl-D-myo-inositol => (GlcNAc)1 (Ino-P)1. UDP-N-acetyl-D-glucosamine + 1-Phosphatidyl-D-myo-inositol <=> UDP + G00143 (R05916, EC 2.4.1.198). Catalysed by phosphatidylinositol N-acetylglucosaminyltransferase subunit A: 121320621, 121327612; phosphatidylinositol N-acetylglucosaminyltransferase subunit H: pigh (121330302); phosphatidylinositol N-acetylglucosaminyltransferase subunit C: pigc (121327358); phosphatidylinositol N-acetylglucosaminyltransferase subunit Q: 121301012; phosphatidylinositol N-acetylglucosaminyltransferase subunit P: pigp (121302952); dolichol phosphate-mannose biosynthesis regulatory protein: dpm2 (121309655); phosphatidylinositol N-acetylglucosaminyltransferase subunit Y: 121294281.
2. (GlcNAc)1 (Ino-P)1 => (GlcN)1 (Ino-P)1. G00143 + H2O <=> G00144 + Acetate (R05917, EC 3.5.1.89). Catalysed by N-acetylglucosaminylphosphatidylinositol deacetylase: pigl (121308434).
3. (GlcN)1 (Ino-P)1 => (GlcN)1 (Ino(acyl)-P)1. G00144 + Palmitoyl-CoA <=> G00145 + CoA (R05918, EC 2.3.-.-). Catalysed by glucosaminylphosphatidylinositol acyltransferase: pigw (121308441).
4. (GlcN)1 (Ino(acyl)-P)1 => (GlcN)1 (Ino(acyl)-P)1 (Man)1. Dolichyl phosphate D-mannose + G00145 <=> Dolichyl phosphate + G00146 (R05919, EC 2.4.1.-). Catalysed by GPI mannosyltransferase 1 subunit M: pigm (121313064); GPI mannosyltransferase 1 subunit X: pigx (121322584).
5. (GlcN)1 (Ino(acyl)-P)1 (Man)1 <=> (GlcN)1 (Ino(acyl)-P)1 (Man)2. G00146 + Dolichyl phosphate D-mannose <=> G13128 + Dolichyl phosphate (R12350, EC 2.4.1.-). Catalysed by GPI mannosyltransferase 2: pigv (121308296).
6. (GlcN)1 (Ino(acyl)-P)1 (Man)2 <=> (GlcN)1 (Ino(acyl)-P)1 (Man)2 (EtN)1 (P)1. G13128 + Phosphatidylethanolamine <=> G00148 + 1,2-Diacyl-sn-glycerol (R12351, EC 2.7.-.-). Catalysed by GPI ethanolamine phosphate transferase 1: pign (121314245).
7. (GlcN)1 (Ino(acyl)-P)1 (Man)2 (EtN)1 (P)1 => (GlcN)1 (Ino(acyl)-P)1 (Man)3 (EtN)1 (P)1. Dolichyl phosphate D-mannose + G00148 <=> Dolichyl phosphate + G00149 (R05922, EC 2.4.1.-). Catalysed by GPI mannosyltransferase 3: pigb (121294495).
8. (GlcN)1 (Ino(acyl)-P)1 (Man)3 (EtN)1 (P)1 => (GlcN)1 (Ino(acyl)-P)1 (Man)3 (EtN)2 (P)2. Phosphatidylethanolamine + G00149 <=> 1,2-Diacyl-sn-glycerol + G13044 (R08107, EC 2.7.-.-). Catalysed by GPI ethanolamine phosphate transferase 2/3 subunit F: 121316685.
9. (GlcN)1 (Ino(acyl)-P)1 (Man)3 (EtN)2 (P)2 => (GlcN)1 (Ino(acyl)-P)1 (Man)3 (EtN)3 (P)3. Phosphatidylethanolamine + G13044 <=> 1,2-Diacyl-sn-glycerol + G13152 (R12702, EC 2.7.-.-). Catalysed by GPI ethanolamine phosphate transferase 2/3 subunit F: 121316685; ethanolamine phosphate transferase 2 subunit G: pigg (121323451).

## Further reactions
* (GlcN)1 (Ino(acyl)-P)1 (Man)4 (EtN)1 (P)1 + Phosphatidylethanolamine => (GlcN)1 (Ino(acyl)-P)1 (Man)4 (EtN)2 (P)2. Phosphatidylethanolamine + G00140 <=> 1,2-Diacyl-sn-glycerol + G00141 (R05923, EC 2.7.-.-). Catalysed by GPI ethanolamine phosphate transferase 2/3 subunit F: 121316685.
* (GlcN)1 (Ino(acyl)-P)1 (Man)4 (EtN)2 (P)2 + Phosphatidylethanolamine => (GlcN)1 (Ino(acyl)-P)1 (Man)4 (EtN)3 (P)3. Phosphatidylethanolamine + G00141 <=> 1,2-Diacyl-sn-glycerol + G00151 (R05924, EC 2.7.-.-). Catalysed by GPI ethanolamine phosphate transferase 2/3 subunit F: 121316685; ethanolamine phosphate transferase 2 subunit G: pigg.
* C22972 => Hexadecanoic acid + C22966. C22972 + H2O <=> C22966 + Hexadecanoic acid (R12687, EC 3.-.-.-). Catalysed by GPI inositol-deacylase: 121323586.
* C22966 => C22967. C22966 + H2O <=> C22967 + Unsaturated fatty acid (R13395, EC 3.1.1.-). Catalysed by post-GPI attachment to proteins factor 3: pgap3.
* (GlcN)1 (Man)3 (EtN)2 (P)2 (protein)1 (Ino-P)1 => (GalNAc)1 (GlcN)1 (Man)3 (EtN)2 (P)2 (protein)1 (Ino-P)1. UDP-N-acetyl-D-galactosamine + G13046 <=> UDP + G13350 (R13390). Catalysed by post-GPI attachment to proteins factor 4: pgap4 (121302511).
* (GalNAc)1 (GlcN)1 (Man)3 (EtN)2 (P)2 (protein)1 (Ino-P)1 => (Gal)1 (GalNAc)1 (GlcN)1 (Man)3 (EtN)2 (P)2 (protein)1 (Ino-P)1. UDP-D-galactose + G13350 <=> UDP + G13351 (R13391, EC 2.4.1.62). Catalysed by ganglioside galactosyltransferase: b3galt4 (121304341).

## Other genes on the map
* gpaa1 (121314281): GPI-anchor transamidase subunit GAA1 [K05289]
* 121330889: GPI-anchor transamidase subunit K [K05290]
* pigs (121308747): GPI-anchor transamidase subunit S [K05291]
* pigt (121297963): GPI-anchor transamidase subunit T [K05292]
* 121319408: GPI-anchor transamidase subunit T [K05292]

This pathway is Glycosylphosphatidylinositol (GPI)-anchor biosynthesis - Polyodon spathula (Mississippi paddlefish).
KEGG pathway pspa00563
Class: Metabolism > Glycan biosynthesis and metabolism

## Modules complete in this genome
* GPI-anchor remodeling (M00983)
